A KEGG organism pathway
Organism: Microplitis demolitor (Eukaryotes > Animals > Insects > Hymenoptera)
Derived from the reference map by orthology, which does not show that the pathway is active here.

Reactions:
- Dolichyl phosphate D-mannose + [Protein]-L-serine => (Man)1 (Ser/Thr)1. Dolichyl phosphate D-mannose + [Protein]-L-serine <=> Dolichyl phosphate + G13027 (R07620, EC 2.4.1.109). Catalysed by dolichyl-phosphate-mannose-protein mannosyltransferase: rt (103571479), twisted (103576714).
- (GalNAc)1 (GlcNAc)1 (Man)1 (Rib-ol)1 (P)2 (Ser/Thr)1 => (GalNAc)1 (GlcNAc)1 (Man)1 (Rib-ol)2 (P)3 (Ser/Thr)1. G13093 + CDP-ribitol <=> G13094 + CMP (R12295, EC 2.7.8.-). Catalysed by fukutin-related protein: 103580984.
- (GalNAc)1 (GlcNAc)1 (Man)1 (Rib-ol)2 (Xyl)1 (P)3 (Ser/Thr)1 => (GalNAc)1 (GlcA)1 (GlcNAc)1 (Man)1 (Rib-ol)2 (Xyl)1 (P)3 (Ser/Thr)1. G13095 + UDP-D-glucuronate <=> G13096 + UDP (R12296, EC 2.4.1.-). Catalysed by beta-1,4-glucuronyltransferase 1: 103571878, 103577746, 103580090.
- (GalNAc)1 (GlcA)1 (GlcNAc)1 (Man)1 (Rib-ol)2 (Xyl)1 (P)3 (Ser/Thr)1 => (GalNAc)1 (GlcA)1 (GlcNAc)1 (Man)1 (Rib-ol)2 (Xyl)2 (P)3 (Ser/Thr)1. G13096 + UDP-D-xylose <=> G13097 + UDP (R12297, EC 2.4.2.-). Catalysed by glycosyltransferase-like protein LARGE: 103571727, 106693094.
- (GalNAc)1 (GlcA)1 (GlcNAc)1 (Man)1 (Rib-ol)2 (Xyl)2 (P)3 (Ser/Thr)1 => (GalNAc)1 (GlcA)2 (GlcNAc)1 (Man)1 (Rib-ol)2 (Xyl)2 (P)3 (Ser/Thr)1. G13097 + UDP-D-glucuronate <=> G13098 + UDP (R12298, EC 2.4.1.-). Catalysed by glycosyltransferase-like protein LARGE: 103571727, 106693094.

This pathway is Mannose type O-glycan biosynthesis - Microplitis demolitor.
KEGG pathway mdl00515
Class: Metabolism > Glycan biosynthesis and metabolism

Biosynthesis of mammalian O-mannosyl glycans is initiated by the transfer of mannose from mannose-P-Dol to serine or threonine residue, followed by extensions with N-acetylglucosamine (GlcNAc) and galactose (Gal) to generate core M1, M2 and M3 glycans. Core M1 and M2 glycans can then be further attached by fucose residues, sialic acid terminals and sulfatded glucuroinc acid terminals. Core M3 glycan is involved in the synthesis of alpha-dystroglycan, a heavily glycosylated protein found in muscle and brain tissues. Core M3 glycan contains a tandem repeat of ribitol 5-phosphate (Rbo5P) and -alpha3-GlcA-beta3-Xyl- repeating structures. Defects of genes encoding core glycans and modified core M3 glycans are associated with various congenital diseases, such as muscular dystrophies caused by reduced O-mannosylation of alpha-dystroglycan in skeletal muscles.
